Organism: Thermofilum adornatum. Proteins placed by automatic annotation (unreviewed entries).

Member: sn-glycerol-1-phosphate dehydrogenase (EC 1.1.1.261). Genes: egsA (N186_07330, S5ZX07)
  sn-glycerol 1-phosphate + NAD(+) = dihydroxyacetone phosphate + NADH + H(+) [RHEA:21412]
  sn-glycerol 1-phosphate + NADP(+) = dihydroxyacetone phosphate + NADPH + H(+) [RHEA:21416]
Member: phosphoglycerol geranylgeranyltransferase (EC 2.5.1.41). Genes: N186_04510 (S5ZDX3)
  sn-glycerol 1-phosphate + (2E,6E,10E)-geranylgeranyl diphosphate = sn-3-O-(geranylgeranyl)glycerol 1-phosphate + diphosphate [RHEA:23404]
Member: CDP-2,3-bis-(O-geranylgeranyl)-sn-glycerol synthase (EC 2.7.7.67). Genes: carS (N186_03185, S5ZKE7)
  2,3-bis-O-(geranylgeranyl)-sn-glycerol 1-phosphate + CTP + H(+) = CDP-2,3-bis-O-(geranylgeranyl)-sn-glycerol + diphosphate [RHEA:25690]

Pathway: glycerophospholipid metabolism (membrane lipid metabolism) in Thermofilum adornatum.
